Sec pathway in Actinobaculum 313

Genome GCF_003073475.1 (Actinomycetota); 5 of 9 orthologous groups present.

- SecA, Preprotein translocase subunit SecA (COG0653): DDD63_RS09425 (WP_108716150.1, 951 aa)
- SecE, Preprotein translocase subunit SecE (COG0690): DDD63_RS03535 (WP_108715209.1, 81 aa)
- SecY, Preprotein translocase subunit SecY (COG0201): DDD63_RS03740 (WP_108715245.1, 428 aa)
- Srp, Signal recognition particle GTPase Srp/Ffh (COG0541): DDD63_RS08145 (WP_108715950.1, 532 aa)
- YidC, Membrane protein insertase Oxa1/YidC/SpoIIIJ (COG0706): DDD63_RS11900 (WP_108716561.1, 404 aa)
Not found in this genome: SecB (COG1952), SecG (COG1314), FtsY (COG0552), Oxa1 (COG1422)
